Pathway: Galactose metabolism - Candidatus Viadribacter manganicus
KEGG pathway cbot00052
Organism: Candidatus Viadribacter manganicus (Prokaryotes > Bacteria > Alphaproteobacteria > Viadribacter)
The steps and any description are KEGG's general ones. This genome's genes are matched to them by orthology.
Class: Metabolism > Carbohydrate metabolism

## Reactions
  UDP-alpha-D-galactose <=> UDP-glucose. UDP-glucose <=> UDP-alpha-D-galactose (R00291, EC 5.1.3.2). Catalysed by UDP-glucose 4-epimerase: ATE48_13350, ATE48_13445.
  Sucrose => D-Glucose + D-Fructose. Sucrose + H2O <=> D-Fructose + D-Glucose (R00801, EC 3.2.1.20). Catalysed by alpha-glucosidase: ATE48_10945.
  D-Glucose 1-phosphate <=> UDP-glucose. UTP + D-Glucose 1-phosphate <=> Diphosphate + UDP-glucose (R00289, EC 2.7.7.9). Catalysed by UTP--glucose-1-phosphate uridylyltransferase: ATE48_13195.
  D-Glucose 1-phosphate <=> alpha-D-Glucose 6-phosphate (R00959, EC 5.4.2.2). Catalysed by phosphomannomutase / phosphoglucomutase: ATE48_13455.
